Organism: Dinghuibacter silviterrae. Proteins placed by automatic annotation (unreviewed entries).

Member: pyruvate, water dikinase (EC 2.7.9.2). Genes: EDB95_2396 (A0A4R8DSV7)
  pyruvate + ATP + H2O = phosphoenolpyruvate + AMP + phosphate + 2 H(+) [RHEA:11364]
Member: glucose-6-phosphate isomerase (EC 5.3.1.9). Genes: pgi (EDB95_2685, A0A4R8DTL6)
  alpha-D-glucose 6-phosphate = beta-D-fructose 6-phosphate [RHEA:11816]
Member: triose-phosphate isomerase (EC 5.3.1.1). Genes: tpiA (EDB95_3310, A0A4R8DXI3)
  D-glyceraldehyde 3-phosphate = dihydroxyacetone phosphate [RHEA:18585]
Member: phosphoenolpyruvate carboxykinase (ATP) (EC 4.1.1.49). Genes: pckA (EDB95_1450, A0A4R8DRG7)
  oxaloacetate + ATP = phosphoenolpyruvate + ADP + CO2 [RHEA:18617]

Pathway: gluconeogenesis (carbohydrate biosynthesis) in Dinghuibacter silviterrae.
